Organism: Micropruina glycogenica. Proteins placed by automatic annotation (unreviewed entries).

Sub-pathway: cob(II)yrinate a,c-diamide from precorrin-2 (aerobic route)
Step 9 of 10: hydrogenobyrinic acid a,c-diamide synthase (glutamine-hydrolyzing) (EC 6.3.5.9). Genes: cobB (MPLG2_3524, A0A2N9JKI4)
  hydrogenobyrinate + 2 L-glutamine + 2 ATP + 2 H2O = hydrogenobyrinate a,c-diamide + 2 L-glutamate + 2 ADP + 2 phosphate + 2 H(+) [RHEA:12544]

Sub-pathway: adenosylcobalamin from cob(II)yrinate a,c-diamide
Step 2 of 7: corrinoid adenosyltransferase (EC 2.5.1.17). Genes: MPLG2_1140 (A0A2N9JFM5)
  2 cob(II)yrinate a,c diamide + reduced [electron-transfer flavoprotein] + 2 ATP = 2 adenosylcob(III)yrinate a,c-diamide + 2 triphosphate + oxidized [electron-transfer flavoprotein] + 3 H(+) [RHEA:11528]
  2 cob(II)alamin + reduced [electron-transfer flavoprotein] + 2 ATP = 2 adenosylcob(III)alamin + 2 triphosphate + oxidized [electron-transfer flavoprotein] + 3 H(+) [RHEA:28671]
Step 5 of 7: adenosylcobinamide-phosphate guanylyltransferase (EC 2.7.7.62); adenosylcobinamide kinase (EC 2.7.1.156). Genes: MPLG2_0123 (A0A2N9JCB5)
  adenosylcob(III)inamide phosphate + GTP + H(+) = adenosylcob(III)inamide-GDP + diphosphate [RHEA:22712]
  adenosylcob(III)inamide + ATP = adenosylcob(III)inamide phosphate + ADP + H(+) [RHEA:15769]
  adenosylcob(III)inamide + GTP = adenosylcob(III)inamide phosphate + GDP + H(+) [RHEA:15765]
Step 7 of 7: adenosylcobinamide-GDP ribazoletransferase (EC 2.7.8.26). Genes: cobS (MPLG2_0122, A0A2N9JCE6)
  alpha-ribazole + adenosylcob(III)inamide-GDP = adenosylcob(III)alamin + GMP + H(+) [RHEA:16049]
  alpha-ribazole 5'-phosphate + adenosylcob(III)inamide-GDP = adenosylcob(III)alamin 5'-phosphate + GMP + H(+) [RHEA:23560]

Not placed at a step:
Other members. Genes: MPLG2_3514 (A0A2N9JKH6), cobD (MPLG2_3515, A0A2N9JKH8), cobH (MPLG2_3510, A0A2N9JKK0), cobK (MPLG2_3516, A0A2N9JL92), MPLG2_3526 (A0A2N9JLA6), MPLG2_3512 (A0A2N9JLS3), cbiF (MPLG2_3513, A0A2N9JLU4), cbiN (MPLG2_3528, A0A2N9JLV6), cobQ (MPLG2_3531, A0A2N9JLV7), cbiM (MPLG2_3527, A0A2N9JM60)

Pathway: adenosylcobalamin biosynthesis (cofactor biosynthesis) in Micropruina glycogenica.
